Malonyl-CoA biosynthesis in Desulfosporosinus hippei DSM 8344

Class: Lipid metabolism. Proteins placed by automatic annotation (unreviewed entries).

Sub-pathway: malonyl-CoA from acetyl-CoA
Step 1 of 1: biotin carboxylase (EC 6.3.4.14). Genes: SAMN05443529_109133 (A0A1G7ZJG2)
  N(6)-biotinyl-L-lysyl-[protein] + hydrogencarbonate + ATP = N(6)-carboxybiotinyl-L-lysyl-[protein] + ADP + phosphate + H(+) [RHEA:13501]
Step 1 of 1: acetyl-CoA carboxytransferase (EC 2.1.3.15). Genes: accD (SAMN05443529_13217, A0A1G8JAY8), accA (SAMN05443529_13216, A0A1G8JB11)
  N(6)-carboxybiotinyl-L-lysyl-[protein] + acetyl-CoA = N(6)-biotinyl-L-lysyl-[protein] + malonyl-CoA [RHEA:54728]
